Organism: Thermomonospora cellulosilytica. Proteins placed by automatic annotation (unreviewed entries).

Member. Genes: HNR21_000500 (A0A7W3R5Z5)
  C-terminal L-cysteinyl-[HypE protein] + carbamoyl phosphate + ATP + H2O = C-terminal S-carboxamide-L-cysteinyl-[HypE protein] + AMP + phosphate + diphosphate + H(+) [RHEA:55636]

Pathway: [NiFe] hydrogenase maturation (protein modification) in Thermomonospora cellulosilytica.
